Organism: Vanilla planifolia
Source: MapMan bin assignment (PLAZA 5.0)

Subunit alpha (1):
HPP92_003530

Subunit gamma (1):
HPP92_009697

Subunit epsilon (1):
HPP92_001208

Subunit eta (1):
HPP92_007029

Subunit theta (1):
HPP92_017517

MapMan bin: Cytoskeleton organisation > actin and tubulin folding > CCT chaperonin folding complex
Identifier: 20.3.1
Parent bin: Cytoskeleton organisation > actin and tubulin folding
Child terms with annotated genes: Cytoskeleton organisation > actin and tubulin folding > CCT chaperonin folding complex > subunit alpha (CCT1) (1); Cytoskeleton organisation > actin and tubulin folding > CCT chaperonin folding complex > subunit gamma (CCT3) (1); Cytoskeleton organisation > actin and tubulin folding > CCT chaperonin folding complex > subunit epsilon (CCT5) (1); Cytoskeleton organisation > actin and tubulin folding > CCT chaperonin folding complex > subunit eta (CCT7) (1); Cytoskeleton organisation > actin and tubulin folding > CCT chaperonin folding complex > subunit theta (CCT8) (1)
